Pentose and glucuronate interconversions - Alteromonas australica H 17
KEGG pathway aal00040
Organism: Alteromonas australica H 17 (Prokaryotes > Bacteria > other Gammaproteobacteria > Alteromonas)
The steps and any description are KEGG's general ones. This genome's genes are matched to them by orthology.
Class: Metabolism > Carbohydrate metabolism

Glucuronate degradation, glucuronate => pyruvate + glyceraldehyde-3P (module M00061, complete in this genome)
(1) D-Glucuronate <=> D-Fructuronate (R01482, EC 5.3.1.12). Catalysed by glucuronate isomerase: EP13_11640, EP13_14215.
(2) D-Fructuronate <=> D-Mannonate. D-Mannonate + NAD+ <=> D-Fructuronate + NADH + H+ (R02454, EC 1.1.1.57). Catalysed by fructuronate reductase: EP13_11645.
(3) D-Mannonate <=> 2-Dehydro-3-deoxy-D-gluconate. D-Mannonate <=> 2-Dehydro-3-deoxy-D-gluconate + H2O (R05606, EC 4.2.1.8). Catalysed by mannonate dehydratase: EP13_11725, EP13_14160.
(4) 2-Dehydro-3-deoxy-D-gluconate <=> 2-Dehydro-3-deoxy-6-phospho-D-gluconate. ATP + 2-Dehydro-3-deoxy-D-gluconate <=> ADP + 2-Dehydro-3-deoxy-6-phospho-D-gluconate (R01541, EC 2.7.1.45). Catalysed by 2-dehydro-3-deoxygluconokinase: EP13_11650, EP13_15040, EP13_15780.
(5) 2-Dehydro-3-deoxy-6-phospho-D-gluconate <=> Pyruvate + D-Glyceraldehyde 3-phosphate. 2-Dehydro-3-deoxy-6-phospho-D-gluconate <=> D-Glyceraldehyde 3-phosphate + Pyruvate (R05605, EC 4.1.2.14). Catalysed by 2-dehydro-3-deoxyphosphogluconate aldolase / (4S)-4-hydroxy-2-oxoglutarate aldolase: EP13_11485, EP13_15775.

Further reactions
* UDP-glucose <=> UDP-glucuronate. UDP-glucose + H2O + 2 NAD+ <=> UDP-glucuronate + 2 NADH + 2 H+ (R00286, EC 1.1.1.22). Catalysed by UDPglucose 6-dehydrogenase: EP13_16575.
* Pectin => Pectate. Pectin + n H2O <=> n Methanol + Pectate (R02362, EC 3.1.1.11). Catalysed by pectinesterase: EP13_11675.
* D-Glucose 1-phosphate => UDP-glucose. UTP + D-Glucose 1-phosphate <=> Diphosphate + UDP-glucose (R00289, EC 2.7.7.9). Catalysed by UTP--glucose-1-phosphate uridylyltransferase: EP13_04660.
* D-Galacturonate <=> D-Tagaturonate (R01983, EC 5.3.1.12). Catalysed by glucuronate isomerase: EP13_11640, EP13_14215.
* D-Altronate => 2-Dehydro-3-deoxy-D-gluconate. D-Altronate <=> 2-Dehydro-3-deoxy-D-gluconate + H2O (R01540, EC 4.2.1.7). Catalysed by altronate hydrolase: EP13_11635.
* L-Xylulose <=> L-Lyxose (R01906, EC 5.3.1.-). Catalysed by L-rhamnose isomerase / sugar isomerase: EP13_15020.
* Pectate => 4-(4-Deoxy-alpha-D-gluc-4-enuronosyl)-D-galacturonate. Pectate <=> 4-(4-Deoxy-alpha-D-gluc-4-enuronosyl)-D-galacturonate + Pectate (R02361, EC 4.2.2.2). Catalysed by pectate lyase: EP13_18275.
* 4-(4-Deoxy-alpha-D-gluc-4-enuronosyl)-D-galacturonate => 5-Dehydro-4-deoxy-D-glucuronate. 4-(4-Deoxy-alpha-D-gluc-4-enuronosyl)-D-galacturonate <=> 2 5-Dehydro-4-deoxy-D-glucuronate (R04382, EC 4.2.2.6). Catalysed by oligogalacturonide lyase: EP13_15055.
* 5-Dehydro-4-deoxy-D-glucuronate <=> (4S)-4,6-Dihydroxy-2,5-dioxohexanoate (R04383, EC 5.3.1.17). Catalysed by 4-deoxy-L-threo-5-hexosulose-uronate ketol-isomerase: EP13_11610.
* Digalacturonate => 4-Deoxy-L-threo-hex-4-enopyranuronate. Digalacturonate <=> 4-Deoxy-L-threo-hex-4-enopyranuronate + D-Galacturonate (R13198, EC 4.2.2.6). Catalysed by oligogalacturonide lyase: EP13_15055.
* 2-Dehydro-3-deoxy-D-gluconate <=> (4S)-4,6-Dihydroxy-2,5-dioxohexanoate. 2-Dehydro-3-deoxy-D-gluconate + NAD+ <=> (4S)-4,6-Dihydroxy-2,5-dioxohexanoate + NADH + H+ (R01542, EC 1.1.1.127). Catalysed by 2-dehydro-3-deoxy-D-gluconate 5-dehydrogenase: EP13_11605, EP13_15050.
* D-Ribulose 5-phosphate <=> D-Xylulose 5-phosphate (R01529, EC 5.1.3.1). Catalysed by ribulose-phosphate 3-epimerase: EP13_02205.

Modules complete in this genome
* Glucuronate degradation, glucuronate => pyruvate + glyceraldehyde-3P (M00061)
